Photosynthesis > photophosphorylation > chlororespiration > NADH dehydrogenase-like (NDH) complex > subcomplex B
Aegilops tauschii, MapMan bin assignment (PLAZA 5.0)

Identifier: 1.1.8.1.3
Parent bin: Photosynthesis > photophosphorylation > chlororespiration > NADH dehydrogenase-like (NDH) complex
Child terms with annotated genes: Photosynthesis > photophosphorylation > chlororespiration > NADH dehydrogenase-like (NDH) complex > subcomplex B > component PnsB1/NDF1 (1); Photosynthesis > photophosphorylation > chlororespiration > NADH dehydrogenase-like (NDH) complex > subcomplex B > component PnsB2/NDF2 (1); Photosynthesis > photophosphorylation > chlororespiration > NADH dehydrogenase-like (NDH) complex > subcomplex B > component PnsB3/NDF4 (1); Photosynthesis > photophosphorylation > chlororespiration > NADH dehydrogenase-like (NDH) complex > subcomplex B > component PnsB4/NDF6 (1)

Photosynthesis > photophosphorylation > chlororespiration > NADH dehydrogenase-like (NDH) complex > subcomplex B > component PnsB1/NDF1 (1):
AET4Gv20171600

Photosynthesis > photophosphorylation > chlororespiration > NADH dehydrogenase-like (NDH) complex > subcomplex B > component PnsB2/NDF2 (1):
AET4Gv20670200

Photosynthesis > photophosphorylation > chlororespiration > NADH dehydrogenase-like (NDH) complex > subcomplex B > component PnsB3/NDF4 (1):
- AET7Gv20275100

Photosynthesis > photophosphorylation > chlororespiration > NADH dehydrogenase-like (NDH) complex > subcomplex B > component PnsB4/NDF6 (1):
AET6Gv20762000
